# Cytoskeleton organisation > microfilament network > actin polymerisation > SCAR/WAVE ARP2/3-activating complex > component SCAR

Organism: Arabidopsis thaliana
Source: MapMan bin assignment (MapMan store resource 532)

Genes assigned to this bin (5):
AT2G34150, SCAR2, SCAR4, WAVE2, WAVE5

Identifier: 20.2.2.2.4
Parent bin: Cytoskeleton organisation > microfilament network > actin polymerisation > SCAR/WAVE ARP2/3-activating complex
